# Chromatin organisation > DNA methylation > RNA-directed DNA methylation (RdDM) pathway > endoribonuclease (DCL3)

Organism: Gossypium hirsutum
Source: MapMan bin assignment (PLAZA 5.0)

Genes assigned to this bin (2):
- Gohir.D06G080000
- Gohir.A06G080450

Identifier: 12.5.1.8
Parent bin: Chromatin organisation > DNA methylation > RNA-directed DNA methylation (RdDM) pathway
